# Vesicle trafficking > multi-pathway trafficking regulation > target membrane fusion > SNARE membrane fusion complexes > Qa-type SNARE components > SYP4-group component

Organism: Arabidopsis thaliana
Source: MapMan bin assignment (MapMan store resource 532)

Genes assigned to this bin (3):
- SYP41 (syntaxin of plants 41)
- SYP42 (syntaxin of plants 42)
- SYP43 (syntaxin of plants 43)

Identifier: 22.5.3.1.1.4
Parent bin: Vesicle trafficking > multi-pathway trafficking regulation > target membrane fusion > SNARE membrane fusion complexes > Qa-type SNARE components
